Organism: Lentisphaera profundi SAORIC-696, genome GCF_028728065.1 (Other_Bacteria); 6 of 10 orthologous groups of one pathway present.

- AcoB, Pyruvate/2-oxoglutarate/acetoin dehydrogenase complex, dehydrogenase (E1) component, beta subunit (COG0022; EC 1.2.4.1): PQO03_RS09440 (WP_274149837.1, 325 aa)
  N(6)-[(R)-lipoyl]-L-lysyl-[protein] + pyruvate + H(+) = N(6)-[(R)-S(8)-acetyldihydrolipoyl]-L-lysyl-[protein] + CO2
- AceF, Pyruvate/2-oxoglutarate dehydrogenase complex, dihydrolipoamide acyltransferase (E2) component (COG0508; EC 2.3.1.12): PQO03_RS02405 (WP_274150877.1, 415 aa), PQO03_RS09445 (WP_274149838.1, 442 aa)
  N(6)-[(R)-dihydrolipoyl]-L-lysyl-[protein] + acetyl-CoA = N(6)-[(R)-S(8)-acetyldihydrolipoyl]-L-lysyl-[protein] + CoA
- PorA, Pyruvate:ferredoxin oxidoreductase or related 2-oxoacid:ferredoxin oxidoreductase, alpha subunit (COG0674; EC 1.2.7.1): PQO03_RS16780 (WP_274151902.1, 612 aa)
  2 oxidized [2Fe-2S]-[ferredoxin] + pyruvate + CoA = 2 reduced [2Fe-2S]-[ferredoxin] + acetyl-CoA + CO2 + H(+)
- PorB, Pyruvate:ferredoxin oxidoreductase or related 2-oxoacid:ferredoxin oxidoreductase, beta subunit (COG1013; EC 1.2.7.1): PQO03_RS16785 (WP_274151904.1, 350 aa)
  2 oxidized [2Fe-2S]-[ferredoxin] + pyruvate + CoA = 2 reduced [2Fe-2S]-[ferredoxin] + acetyl-CoA + CO2 + H(+)
- PorG, Pyruvate:ferredoxin oxidoreductase or related 2-oxoacid:ferredoxin oxidoreductase, gamma subunit (COG1014; EC 1.2.7.1): PQO03_RS16780 (WP_274151902.1, 612 aa)
  2 oxidized [2Fe-2S]-[ferredoxin] + pyruvate + CoA = 2 reduced [2Fe-2S]-[ferredoxin] + acetyl-CoA + CO2 + H(+)
- AcoA, TPP-dependent pyruvate or acetoin dehydrogenase subunit alpha (COG1071; EC 1.2.4.1): PQO03_RS09435 (WP_274149836.1, 320 aa)
  N(6)-[(R)-lipoyl]-L-lysyl-[protein] + pyruvate + H(+) = N(6)-[(R)-S(8)-acetyldihydrolipoyl]-L-lysyl-[protein] + CO2
Not found in this genome: PorD (COG1144), PflD (COG1882), AceE (COG2609), PDC1 (COG3961)

Pathway or system: Pyruvate oxidation.
